Organism: Rhodnius neglectus. Proteins placed by automatic annotation (unreviewed entries).

Sub-pathway: (R)-mevalonate from acetyl-CoA
Step 2 of 3: hydroxymethylglutaryl-CoA synthase (EC 2.3.3.10). Genes: A0A0P4VQ59
  acetoacetyl-CoA + acetyl-CoA + H2O = (3S)-3-hydroxy-3-methylglutaryl-CoA + CoA + H(+) [RHEA:10188]

Pathway: (R)-mevalonate biosynthesis (metabolic intermediate biosynthesis) in Rhodnius neglectus.
